MapMan bin: Coenzyme metabolism > phylloquinone biosynthesis > 1,4-dihydroxy-2-naphthoyl-CoA thioesterase (MenH/DHNAT)
Species: Hordeum vulgare
Database: MapMan bin assignment (PLAZA 5.0)
Identifier: 7.14.6
Parent bin: Coenzyme metabolism > phylloquinone biosynthesis

Genes assigned to this bin (5):
Horvu_MOREX_1H01G115200, Horvu_MOREX_3H01G078800, Horvu_MOREX_4H01G030000, Horvu_MOREX_6H01G476800, Horvu_MOREX_7H01G588800
